RSPO4
Organism: Equus caballus

Receptors in cell-cell communication lists:
- LGR4: listed by ConnectomeDB2025; inferred from the human pair; PMID 21693646, 21727895
- LGR5: listed by ConnectomeDB2025; inferred from the human pair; PMID 21693646, 21727895
- LGR6: listed by ConnectomeDB2025; inferred from the human pair; PMID 21727895